A KEGG organism pathway
Organism: Simiduia litorea (Prokaryotes > Bacteria > other Gammaproteobacteria > Simiduia)
Genes are placed on KEGG's reference pathway by orthology. The organism may not use every step.
Only part of this genome's gene assignments is listed here.

Genes:
* folA (R50072_37340): dihydrofolate reductase [K00287; EC 1.5.1.3]
* metH (R50072_17470): 5-methyltetrahydrofolate--homocysteine methyltransferase [K00548; EC 2.1.1.13]
* R50072_02400: glycine hydroxymethyltransferase [K00600; EC 2.1.2.1]

Name of this pathway: Folate transport and metabolism - Simiduia litorea
KEGG pathway slio04981
Class: Organismal Systems > Digestive system
